Organism: Staphylococcus pragensis. Proteins placed by automatic annotation (unreviewed entries).

Member: D-alanine--[D-alanyl-carrier protein] ligase (EC 6.2.1.54). Genes: dltA (E2558_01330, A0A4Z1BDG7)
  holo-[D-alanyl-carrier protein] + D-alanine + ATP = D-alanyl-[D-alanyl-carrier protein] + AMP + diphosphate [RHEA:55132]
Other members. Genes: dltC (E2558_01340, A0A4Z1BR66), dltB (E2558_01335, A0A4Z1BTX3), E2558_00620 (A0A4Z1BZM9)

Pathway: lipoteichoic acid biosynthesis (cell wall biogenesis) in Staphylococcus pragensis.
